Organism: Puccinia sorghi. Proteins placed by automatic annotation (unreviewed entries).

Sub-pathway: CTP from UDP
Step 2 of 2: CTP synthase (glutamine hydrolyzing) (EC 6.3.4.2). Genes: VP01_1643g2 (A0A0L6VII7)
  UTP + L-glutamine + ATP + H2O = CTP + L-glutamate + ADP + phosphate + 2 H(+) [RHEA:26426]

Pathway: CTP biosynthesis via de novo pathway (pyrimidine metabolism) in Puccinia sorghi.
